Regulon: Glyma.01G236300 targets
Species: Glycine max
Database: PlantRegMap
Method: promoter scan with the factor's binding motif, no further support

Genes with the motif in their promoter (510):
Glyma.01G017300, Glyma.01G017600, Glyma.01G018900, Glyma.01G036700, Glyma.01G042900, Glyma.01G043600, Glyma.01G066000, Glyma.01G066100, Glyma.01G066300, Glyma.01G076900, Glyma.01G097900, Glyma.01G106000, Glyma.01G109900, Glyma.01G123000, Glyma.01G152300, Glyma.01G156000, Glyma.01G180300, Glyma.01G185000, Glyma.01G186500, Glyma.01G198700, Glyma.01G199900, Glyma.01G202800, Glyma.01G203700, Glyma.01G206100, Glyma.01G218300,
Glyma.01G226400, Glyma.01G227100, Glyma.01G233600, Glyma.02G025800, Glyma.02G041900, Glyma.02G042400, Glyma.02G045900, Glyma.02G047800, Glyma.02G053700, Glyma.02G057000, Glyma.02G071800, Glyma.02G071900, Glyma.02G112300, Glyma.02G123500, Glyma.02G140800, Glyma.02G141800, Glyma.02G141900, Glyma.02G151600, Glyma.02G164000, Glyma.02G176200, Glyma.02G184500, Glyma.02G185900, Glyma.02G218800, Glyma.02G221100, Glyma.02G230500,
Glyma.02G268200, Glyma.02G271200, Glyma.02G277000, Glyma.02G277700, Glyma.02G294800, Glyma.03G000700, Glyma.03G028900, Glyma.03G039400, Glyma.03G057300, Glyma.03G070400, Glyma.03G095100, Glyma.03G104700, Glyma.03G111200, Glyma.03G116000, Glyma.03G133400, Glyma.03G137100, Glyma.03G167900, Glyma.03G169500, Glyma.03G171300, Glyma.03G189500, Glyma.03G189700, Glyma.03G194100, Glyma.03G201300, Glyma.03G201500, Glyma.03G203300,
Glyma.03G221200, Glyma.03G240800, Glyma.03G258100, Glyma.04G019900, Glyma.04G021000, Glyma.04G024000, Glyma.04G046400, Glyma.04G061800, Glyma.04G069100, Glyma.04G094200, Glyma.04G113200, Glyma.04G124700, Glyma.04G126600, Glyma.04G147900, Glyma.04G153500, Glyma.04G163300, Glyma.04G177300, Glyma.04G179800, Glyma.04G206300, Glyma.04G220200, Glyma.04G224600, Glyma.04G231900, Glyma.04G234900, Glyma.04G237200, Glyma.04G237800,
Glyma.04G239200, Glyma.05G017600, Glyma.05G031700, Glyma.05G035600, Glyma.05G050800, Glyma.05G054600, Glyma.05G056200, Glyma.05G079800, Glyma.05G097000, Glyma.05G102800, Glyma.05G112600, Glyma.05G152900, Glyma.05G171500, Glyma.05G187800, Glyma.05G188600, Glyma.05G218600, Glyma.05G228400, Glyma.05G234800, Glyma.05G248800, Glyma.06G007600, Glyma.06G028000, Glyma.06G030800, Glyma.06G038300, Glyma.06G040400, Glyma.06G043300,
Glyma.06G088400, Glyma.06G092300, Glyma.06G103300, Glyma.06G125300, Glyma.06G126300, Glyma.06G140700, Glyma.06G152000, Glyma.06G184500, Glyma.06G197200, Glyma.06G207800, Glyma.06G208200, Glyma.06G240000, Glyma.06G293400, Glyma.06G306700, Glyma.06G312400, Glyma.06G313200, Glyma.06G322100, Glyma.07G033100, Glyma.07G041200, Glyma.07G064400, Glyma.07G073800, Glyma.07G083500, Glyma.07G084000, Glyma.07G100300, Glyma.07G100600,
Glyma.07G111000, Glyma.07G152600, Glyma.07G177300, Glyma.07G178400, Glyma.07G202300, Glyma.07G217400, Glyma.07G226300, Glyma.07G233000, Glyma.07G237000, Glyma.07G250700, Glyma.07G256300, Glyma.07G272400, Glyma.08G024700, Glyma.08G029700, Glyma.08G042000, Glyma.08G045900, Glyma.08G047900, Glyma.08G061600, Glyma.08G075500, Glyma.08G075600, Glyma.08G081500, Glyma.08G086600, Glyma.08G090700, Glyma.08G102600, Glyma.08G107900,
Glyma.08G137800, Glyma.08G145600, Glyma.08G152600, Glyma.08G158000, Glyma.08G178500, Glyma.08G229000, Glyma.08G230800, Glyma.08G231400, Glyma.08G232000, Glyma.08G239900, Glyma.08G248200, Glyma.08G251200, Glyma.08G257700, Glyma.08G266100, Glyma.08G287900, Glyma.08G289100, Glyma.08G295500, Glyma.08G305200, Glyma.08G318000, Glyma.08G319200, Glyma.08G321000, Glyma.08G325400, Glyma.08G331000, Glyma.08G331300, Glyma.08G331700,
Glyma.08G332600, Glyma.08G342900, Glyma.08G357300, Glyma.09G010300, Glyma.09G012700, Glyma.09G042900, Glyma.09G053100, Glyma.09G053500, Glyma.09G059200, Glyma.09G088900, Glyma.09G091600, Glyma.09G099200, Glyma.09G101200, Glyma.09G124400, Glyma.09G149800, Glyma.09G174800, Glyma.09G205600, Glyma.09G211900, Glyma.09G213900, Glyma.09G219700, Glyma.09G221500, Glyma.09G226800, Glyma.09G230100, Glyma.09G232500, Glyma.09G239200,
Glyma.09G246500, Glyma.09G270300, Glyma.09G281400, Glyma.09G284800, Glyma.10G005600, Glyma.10G010200, Glyma.10G063400, Glyma.10G079400, Glyma.10G079700, Glyma.10G080300, Glyma.10G100800, Glyma.10G101100, Glyma.10G101300, Glyma.10G135700, Glyma.10G136100, Glyma.10G153300, Glyma.10G153800, Glyma.10G172300, Glyma.10G184900, Glyma.10G185000, Glyma.10G195100, Glyma.10G202500, Glyma.10G206500, Glyma.10G226700, Glyma.10G230700,
Glyma.10G232600, Glyma.10G237800, Glyma.10G238500, Glyma.10G240700, Glyma.10G249700, Glyma.10G262900, Glyma.10G263000, Glyma.10G278900, Glyma.10G297900, Glyma.11G009200, Glyma.11G010400, Glyma.11G016300, Glyma.11G047000, Glyma.11G076800, Glyma.11G089700, Glyma.11G099300, Glyma.11G107700, Glyma.11G109200, Glyma.11G109500, Glyma.11G123600, Glyma.11G130200, Glyma.11G154300, Glyma.11G176300, Glyma.11G177800, Glyma.11G181900,
Glyma.11G236100, Glyma.11G245200, Glyma.12G003200, Glyma.12G012900, Glyma.12G018900, Glyma.12G019500, Glyma.12G021100, Glyma.12G034800, Glyma.12G034900, Glyma.12G035000, Glyma.12G035100, Glyma.12G048300, Glyma.12G065000, Glyma.12G071400, Glyma.12G080600, Glyma.12G080800, Glyma.12G125700, Glyma.12G127900, Glyma.12G129900, Glyma.12G130000, Glyma.12G181000, Glyma.12G192100, Glyma.12G194700, Glyma.12G207600, Glyma.12G239500,
Glyma.13G010500, Glyma.13G010700, Glyma.13G031000, Glyma.13G031700, Glyma.13G034400, Glyma.13G038800, Glyma.13G044500, Glyma.13G058200, Glyma.13G072100, Glyma.13G078600, Glyma.13G104400, Glyma.13G107300, Glyma.13G119400, Glyma.13G125600, Glyma.13G131900, Glyma.13G133400, Glyma.13G141000, Glyma.13G154000, Glyma.13G156900, Glyma.13G173700, Glyma.13G173800, Glyma.13G174200, Glyma.13G188300, Glyma.13G194200, Glyma.13G199100,
Glyma.13G201000, Glyma.13G209900, Glyma.13G225000, Glyma.13G230700, Glyma.13G251600, Glyma.13G251700, Glyma.13G252000, Glyma.13G252300, Glyma.13G252400, Glyma.13G267100, Glyma.13G269700, Glyma.13G282700, Glyma.13G316900, Glyma.13G318000, Glyma.13G318300, Glyma.13G326600, Glyma.13G328300, Glyma.13G335800, Glyma.13G345600, Glyma.13G353200, Glyma.13G353700, Glyma.13G360300, Glyma.13G367100, Glyma.14G000500, Glyma.14G014800,
Glyma.14G029400, Glyma.14G038600, Glyma.14G038800, Glyma.14G039000, Glyma.14G075000, Glyma.14G084900, Glyma.14G095000, Glyma.14G098200, Glyma.14G104400, Glyma.14G115700, Glyma.14G118100, Glyma.14G131200, Glyma.14G132100, Glyma.14G161200, Glyma.14G168100, Glyma.14G192300, Glyma.14G204900, Glyma.14G212100, Glyma.15G001000, Glyma.15G007300, Glyma.15G013600, Glyma.15G018400, Glyma.15G024700, Glyma.15G025600, Glyma.15G028700,
Glyma.15G052900, Glyma.15G064100, Glyma.15G074200, Glyma.15G083200, Glyma.15G089100, Glyma.15G103100, Glyma.15G118600, Glyma.15G136200, Glyma.15G149600, Glyma.15G170600, Glyma.15G179600, Glyma.15G182000, Glyma.15G187400, Glyma.15G211400, Glyma.15G237700, Glyma.15G250400, Glyma.15G258500, Glyma.15G263300, Glyma.15G269300, Glyma.16G005500, Glyma.16G059500, Glyma.16G064200, Glyma.16G064900, Glyma.16G065000, Glyma.16G065500,
Glyma.16G069100, Glyma.16G074700, Glyma.16G106200, Glyma.16G112000, Glyma.16G125200, Glyma.16G125600, Glyma.16G125800, Glyma.16G125900, Glyma.16G126100, Glyma.16G130800, Glyma.16G150400, Glyma.16G153000, Glyma.16G169200, Glyma.16G170900, Glyma.16G181600, Glyma.16G189700, Glyma.16G206600, Glyma.16G211400, Glyma.16G215700, Glyma.17G006900, Glyma.17G046200, Glyma.17G046300, Glyma.17G070600, Glyma.17G078600, Glyma.17G082400,
Glyma.17G111700, Glyma.17G122400, Glyma.17G131900, Glyma.17G133700, Glyma.17G154800, Glyma.17G157400, Glyma.17G165700, Glyma.17G195600, Glyma.17G196500, Glyma.17G202300, Glyma.17G203200, Glyma.17G226500, Glyma.17G243900, Glyma.17G250600, Glyma.17G259300, Glyma.18G010500, Glyma.18G013200, Glyma.18G017700, Glyma.18G027900, Glyma.18G032200, Glyma.18G070800, Glyma.18G078400, Glyma.18G087800, Glyma.18G103800, Glyma.18G104400,
Glyma.18G105300, Glyma.18G111000, Glyma.18G127500, Glyma.18G128600, Glyma.18G131800, Glyma.18G139200, Glyma.18G146600, Glyma.18G164300, Glyma.18G170800, Glyma.18G175400, Glyma.18G178300, Glyma.18G178500, Glyma.18G195300, Glyma.18G200000, Glyma.18G202300, Glyma.18G217300, Glyma.18G230700, Glyma.18G264100, Glyma.18G270300, Glyma.19G013200, Glyma.19G023900, Glyma.19G037700, Glyma.19G045200, Glyma.19G051100, Glyma.19G056400,
Glyma.19G064400, Glyma.19G089900, Glyma.19G094500, Glyma.19G131700, Glyma.19G136500, Glyma.19G142100, Glyma.19G159700, Glyma.19G176000, Glyma.19G190100, Glyma.19G193100, Glyma.19G214100, Glyma.19G217900, Glyma.19G230800, Glyma.19G258600, Glyma.20G010600, Glyma.20G011800, Glyma.20G024800, Glyma.20G044200, Glyma.20G051700, Glyma.20G053700, Glyma.20G076900, Glyma.20G079400, Glyma.20G101800, Glyma.20G126800, Glyma.20G126900,
Glyma.20G145800, Glyma.20G171900, Glyma.20G205500, Glyma.20G230500, Glyma.20G236000, Glyma.20G237200, Glyma.20G244700, Glyma.U003600, Glyma.U010100, Glyma.U013000
